Polyketide sugar unit biosynthesis - Methylomonas koyamae
KEGG pathway mko00523
Organism: Methylomonas koyamae (Prokaryotes > Bacteria > other Gammaproteobacteria > Methylomonas)
The steps and any description are KEGG's general ones. This genome's genes are matched to them by orthology.
Class: Metabolism > Metabolism of terpenoids and polyketides

dTDP-L-Rha biosynthesis, Glc-1P => dTDP-L-Rha (module M00793, complete in this genome)
1) D-Glucose 1-phosphate => dTDP-glucose. dTTP + D-Glucose 1-phosphate <=> Diphosphate + dTDP-glucose (R02328, EC 2.7.7.24). Catalysed by glucose-1-phosphate thymidylyltransferase: MKLM6_3138.
2) dTDP-glucose => dTDP-4-oxo-6-deoxy-D-glucose. dTDP-glucose <=> dTDP-4-oxo-6-deoxy-D-glucose + H2O (R06513, EC 4.2.1.46). Catalysed by dTDP-glucose 4,6-dehydratase: MKLM6_3140.
3) dTDP-4-oxo-6-deoxy-D-glucose <=> dTDP-4-dehydro-beta-L-rhamnose (R06514, EC 5.1.3.13). Catalysed by dTDP-4-dehydrorhamnose 3,5-epimerase: MKLM6_3119, MKLM6_3135.
4) dTDP-4-dehydro-beta-L-rhamnose => dTDP-L-rhamnose. dTDP-L-rhamnose + NADP+ <=> dTDP-4-dehydro-beta-L-rhamnose + NADPH + H+ (R02777, EC 1.1.1.133). Catalysed by dTDP-4-dehydrorhamnose reductase: MKLM6_3139.

Modules complete in this genome
- dTDP-L-Rha biosynthesis, Glc-1P => dTDP-L-Rha (M00793)
